PpGpp biosynthesis in Halomonas ventosae

Class: Purine metabolism. Proteins placed by automatic annotation (unreviewed entries).

Sub-pathway: ppGpp from GDP
Step 1 of 1: guanosine-3',5'-bis(diphosphate) 3'-diphosphatase (EC 3.1.7.2). Genes: BCL64_102307 (A0A2T0VS34), DFO68_11376 (A0A4R6HDX4)
  guanosine 3',5'-bis(diphosphate) + H2O = GDP + diphosphate + H(+) [RHEA:14253]
